Phenylalanine, tyrosine and tryptophan biosynthesis - Peribacillus frigoritolerans
KEGG pathway pfri00400
Organism: Peribacillus frigoritolerans (Prokaryotes > Bacteria > Bacilli > Peribacillus)
The steps and any description are KEGG's general ones. This genome's genes are matched to them by orthology.
Class: Metabolism > Amino acid metabolism

## Shikimate pathway, phosphoenolpyruvate + erythrose-4P => chorismate (module M00022, complete in this genome)
1) Phosphoenolpyruvate + D-Erythrose 4-phosphate => 2-Dehydro-3-deoxy-D-arabino-heptonate 7-phosphate. Phosphoenolpyruvate + D-Erythrose 4-phosphate + H2O <=> 2-Dehydro-3-deoxy-D-arabino-heptonate 7-phosphate + Orthophosphate (R01826, EC 2.5.1.54). Catalysed by 3-deoxy-7-phosphoheptulonate synthase / chorismate mutase: L8956_19095.
2) 2-Dehydro-3-deoxy-D-arabino-heptonate 7-phosphate => 3-Dehydroquinate. 2-Dehydro-3-deoxy-D-arabino-heptonate 7-phosphate <=> 3-Dehydroquinate + Orthophosphate (R03083, EC 4.2.3.4). Catalysed by 3-dehydroquinate synthase: aroB (L8956_16095).
3) 3-Dehydroquinate <=> 3-Dehydroshikimate. 3-Dehydroquinate <=> 3-Dehydroshikimate + H2O (R03084, EC 4.2.1.10). Catalysed by 3-dehydroquinate dehydratase I: aroD (L8956_02205); 3-dehydroquinate dehydratase II: aroQ (L8956_16895).
4) 3-Dehydroshikimate <=> Shikimate. Shikimate + NADP+ <=> 3-Dehydroshikimate + NADPH + H+ (R02413, EC 1.1.1.25). Catalysed by shikimate dehydrogenase: aroE (L8956_17495).
5) Shikimate => Shikimate 3-phosphate. ATP + Shikimate <=> ADP + Shikimate 3-phosphate (R02412, EC 2.7.1.71). Catalysed by shikimate kinase: L8956_02225.
6) Shikimate 3-phosphate <=> 5-O-(1-Carboxyvinyl)-3-phosphoshikimate. Phosphoenolpyruvate + Shikimate 3-phosphate <=> Orthophosphate + 5-O-(1-Carboxyvinyl)-3-phosphoshikimate (R03460, EC 2.5.1.19). Catalysed by 3-phosphoshikimate 1-carboxyvinyltransferase: aroA (L8956_16075).
7) 5-O-(1-Carboxyvinyl)-3-phosphoshikimate => Chorismate. 5-O-(1-Carboxyvinyl)-3-phosphoshikimate <=> Chorismate + Orthophosphate (R01714, EC 4.2.3.5). Catalysed by chorismate synthase: aroC (L8956_16100).

## Tryptophan biosynthesis, chorismate => tryptophan (module M00023, complete in this genome)
1) Chorismate => Anthranilate. Chorismate + Ammonia <=> Anthranilate + Pyruvate + H2O (R00985, EC 4.1.3.27). Catalysed by anthranilate synthase component I: trpE (L8956_07635); anthranilate synthase component II: L8956_07640. Alternatively: Chorismate + L-Glutamine <=> Anthranilate + Pyruvate + L-Glutamate (R00986, EC 4.1.3.27). Catalysed by anthranilate synthase component I: trpE; anthranilate synthase component II: L8956_07640.
2) Anthranilate <=> N-(5-Phospho-D-ribosyl)anthranilate. N-(5-Phospho-D-ribosyl)anthranilate + Diphosphate <=> Anthranilate + 5-Phospho-alpha-D-ribose 1-diphosphate (R01073, EC 2.4.2.18). Catalysed by anthranilate phosphoribosyltransferase: trpD (L8956_07645).
3) N-(5-Phospho-D-ribosyl)anthranilate <=> 1-(2-Carboxyphenylamino)-1-deoxy-D-ribulose 5-phosphate (R03509, EC 5.3.1.24). Catalysed by phosphoribosylanthranilate isomerase: L8956_07655.
4) 1-(2-Carboxyphenylamino)-1-deoxy-D-ribulose 5-phosphate <=> Indoleglycerol phosphate. 1-(2-Carboxyphenylamino)-1-deoxy-D-ribulose 5-phosphate <=> Indoleglycerol phosphate + CO2 + H2O (R03508, EC 4.1.1.48). Catalysed by indole-3-glycerol phosphate synthase: trpC (L8956_07650).
5) Indoleglycerol phosphate <=> L-Tryptophan. L-Serine + Indoleglycerol phosphate <=> L-Tryptophan + D-Glyceraldehyde 3-phosphate + H2O (R02722, EC 4.2.1.20). Catalysed by tryptophan synthase alpha chain: trpA (L8956_07665); tryptophan synthase beta chain: trpB (L8956_06235), trpB (L8956_07660).

## Phenylalanine biosynthesis, chorismate => phenylpyruvate => phenylalanine (module M00024, partly present)
1) Chorismate <=> Prephenate (R01715, EC 5.4.99.5). Catalysed by chorismate mutase: aroH (L8956_16090); chorismate mutase: L8956_18145; 3-deoxy-7-phosphoheptulonate synthase / chorismate mutase: L8956_19095.
2) Prephenate => Phenylpyruvate. Prephenate <=> Phenylpyruvate + H2O + CO2 (R01373, EC 4.2.1.51, 4.2.1.91). Catalysed by cyclohexadienyl dehydratase: L8956_22710; prephenate dehydratase: pheA (L8956_18140).
3) Phenylpyruvate <=> L-Phenylalanine. L-Phenylalanine + 2-Oxoglutarate <=> Phenylpyruvate + L-Glutamate (R00694, EC 2.6.1.1, 2.6.1.9). Catalysed by aspartate aminotransferase: L8956_15190, L8956_15955; histidinol-phosphate aminotransferase: hisC (L8956_05740), hisC (L8956_16085).

## Tyrosine biosynthesis, chorismate => HPP => tyrosine (module M00025, partly present)
1) Chorismate <=> Prephenate. Reaction R01715 (aroH, L8956_18145, L8956_19095), as in step 1 of module M00024.
2) Prephenate <=> 3-(4-Hydroxyphenyl)pyruvate. Prephenate + NAD+ <=> 3-(4-Hydroxyphenyl)pyruvate + CO2 + NADH + H+ (R01728, EC 1.3.1.12). Catalysed by prephenate dehydrogenase: L8956_16080.
3) 3-(4-Hydroxyphenyl)pyruvate <=> L-Tyrosine. L-Tyrosine + 2-Oxoglutarate <=> 3-(4-Hydroxyphenyl)pyruvate + L-Glutamate (R00734, EC 2.6.1.1, 2.6.1.9). Catalysed by aspartate aminotransferase: L8956_15190, L8956_15955; histidinol-phosphate aminotransferase: hisC.

## Further reactions
L-Arogenate => L-Phenylalanine. L-Arogenate <=> L-Phenylalanine + H2O + CO2 (R00691, EC 4.2.1.51, 4.2.1.91). Catalysed by cyclohexadienyl dehydratase: L8956_22710; prephenate dehydratase: pheA.
Indoleglycerol phosphate <=> Indole. Indoleglycerol phosphate <=> Indole + D-Glyceraldehyde 3-phosphate (R02340, EC 4.2.1.20). Catalysed by tryptophan synthase alpha chain: trpA; tryptophan synthase beta chain: trpB.
Indole => L-Tryptophan. L-Serine + Indole <=> L-Tryptophan + H2O (R00674, EC 4.2.1.20). Catalysed by tryptophan synthase alpha chain: trpA; tryptophan synthase beta chain: trpB.
L-Phenylalanine => Phenylpyruvate. L-Phenylalanine + H2O + Oxygen <=> Phenylpyruvate + Ammonia + Hydrogen peroxide (R00689, EC 1.4.3.2). Catalysed by L-amino-acid oxidase: L8956_01840, L8956_11895.
L-Tyrosine => 3-(4-Hydroxyphenyl)pyruvate. L-Tyrosine + H2O + Oxygen <=> 3-(4-Hydroxyphenyl)pyruvate + Ammonia + Hydrogen peroxide (R00729, EC 1.4.3.2). Catalysed by L-amino-acid oxidase: L8956_01840, L8956_11895.

## Modules complete in this genome
Shikimate pathway, phosphoenolpyruvate + erythrose-4P => chorismate (M00022)
Tryptophan biosynthesis, chorismate => tryptophan (M00023)
